L-alanine degradation via dehydrogenase pathway in Nocardia yunnanensis

Class: Amino-acid degradation. Proteins placed by automatic annotation (unreviewed entries).

Sub-pathway: NH(3) and pyruvate from L-alanine
Step 1 of 1: alanine dehydrogenase (EC 1.4.1.1). Genes: ald (D7D52_20235, A0A386ZF05), ald (D7D52_36225, A0A386ZT60)
  L-alanine + NAD(+) + H2O = pyruvate + NH4(+) + NADH + H(+) [RHEA:18405]
